Organism: Sus scrofa

Inferred computationally, by protein orthology, from the curated human pathway; names of forms and residue numbers follow that pathway's proteins.

Steps in order:

(1) Caspase cleavage of DCC
Inputs: DCC [plasma membrane]
Outputs: DCC(1291-1447) [cytosol] + DCC(26-1290) [plasma membrane]
Enzyme or catalyst: Caspase-3 [cytosol], aspartic-type endopeptidase activity (EC 3.4.23.-)
Where:
  Caspase-3 = complex of 2 CASP3(29-175):CASP3(176-277)
  CASP3(29-175):CASP3(176-277) = complex of CASP3(176-277), CASP3(29-175)
References, PMID: 16158190, 15310786, 11248093, 9796814
Next: step 2

(2) DCC interacts with DIP13alpha
Inputs: DCC(26-1290) [plasma membrane] + APPL1 [endosome membrane]
Outputs: DCC:DIP13alpha [plasma membrane]
Where:
  DCC:DIP13alpha = complex of DCC(26-1290), APPL1
References, PMID: 11248093, 12011067
Next: step 3

(3) Caspase-9 binds DCC:DIP13alpha complex
Inputs: Cleaved Caspase-9 [cytosol] + DCC:DIP13alpha [plasma membrane]
Outputs: DCC:DIP13alpha:Caspase-9 [plasma membrane]
Where:
  Cleaved Caspase-9 = complex of CASP9(331-416), CASP9(?-315)
  DCC:DIP13alpha:Caspase-9 = complex of Cleaved Caspase-9, DCC:DIP13alpha
References, PMID: 11248093, 12011067
Next: step 4

(4) Activation of caspase-3
Inputs: CASP3(1-277) dimer + ATP
Outputs: ADP + Caspase-3
Location: cytosol
Enzyme or catalyst: DCC:DIP13alpha:Caspase-9 [plasma membrane], cysteine-type endopeptidase activity (active unit: Cleaved Caspase-9) (EC 3.4.22.-)
Where:
  CASP3(1-277) dimer = complex of 2 CASP3(1-277)
References, PMID: 15573119, 12011067
Leads on, in another pathway, to: Caspase-mediated cleavage of vimentin at DSVD (85); Caspase mediated cleavage of HIP-55; Caspase-mediated cleavage of Desmoglein 3; Caspase-mediated cleavage of Desmoglein 2; Caspase-mediated cleavage of Rock-1; Caspase 3-mediated cleavage of PKC delta; Translocation of caspase-3 to the nucleus; CASP3 cleaves GSDME; Caspase-mediated cleavage of Desmoglein 1; Caspase-mediated cleavage of E-Cadherin; Caspase mediated cleavage of alpha-II-Fodrin; Caspase mediated cleavage of APC; Caspase mediated cleavage of beta-catenin; Caspase mediated cleavage of C-IAP1; Caspase-mediated cleavage of gelsolin; Caspase-mediated cleavage of alpha adducin; Caspase-mediated cleavage of Etk; Caspase-mediated cleavage of PKC theta; Caspase-mediated cleavage of MASK; Caspase-mediated cleavage of GAS2; Caspase-mediated cleavage of Tau

Genes (4): APPL1, CASP3, CASP9, DCC

Name of the pathway: Ligand-independent caspase activation via DCC
Reactome R-SSC-418889; GO: extrinsic apoptotic signaling pathway in absence of ligand (GO:0097192)

Part of: Caspase activation via extrinsic apoptotic signalling pathway

References, PMID: 10348349, 15310786, 12011067, 12598906